# Vitamin B6 metabolism - Rhodophyticola sp. CCM32
KEGG pathway boo00750
Organism: Rhodophyticola sp. CCM32 (Prokaryotes > Bacteria > Alphaproteobacteria > Rhodophyticola)
The steps and any description are KEGG's general ones. This genome's genes are matched to them by orthology.
Class: Metabolism > Metabolism of cofactors and vitamins

Pyridoxal phosphate biosynthesis, erythrose-4P => pyridoxal-P (module M00124, partly present)
1. D-Erythrose 4-phosphate <=> 4-Phospho-D-erythronate. Reaction R01825. No gene is listed for this step.
2. 4-Phospho-D-erythronate <=> 2-Oxo-3-hydroxy-4-phosphobutanoate. Reaction R04210. No gene is listed for this step.
3. 2-Oxo-3-hydroxy-4-phosphobutanoate <=> O-Phospho-4-hydroxy-L-threonine. O-Phospho-4-hydroxy-L-threonine + 2-Oxoglutarate <=> 2-Oxo-3-hydroxy-4-phosphobutanoate + L-Glutamate (R05085, EC 2.6.1.52). Catalysed by phosphoserine aminotransferase: E2K80_15435.
4. O-Phospho-4-hydroxy-L-threonine => 2-Amino-3-oxo-4-phosphonooxybutyrate. O-Phospho-4-hydroxy-L-threonine + NAD+ <=> 2-Amino-3-oxo-4-phosphonooxybutyrate + NADH + H+ (R05681, EC 1.1.1.262). Catalysed by 4-hydroxythreonine-4-phosphate dehydrogenase: pdxA (E2K80_03845).
5. 2-Amino-3-oxo-4-phosphonooxybutyrate => 3-Amino-2-oxopropyl phosphate. 2-Amino-3-oxo-4-phosphonooxybutyrate <=> 3-Amino-2-oxopropyl phosphate + CO2 (R07406, EC 1.1.1.262). Catalysed by 4-hydroxythreonine-4-phosphate dehydrogenase: pdxA.
6. 3-Amino-2-oxopropyl phosphate => Pyridoxine phosphate. 3-Amino-2-oxopropyl phosphate + 1-Deoxy-D-xylulose 5-phosphate <=> Pyridoxine phosphate + Orthophosphate + 2 H2O (R05838, EC 2.6.99.2). Catalysed by pyridoxine 5-phosphate synthase: E2K80_17365.
7. Pyridoxine phosphate => Pyridoxal phosphate. Pyridoxine phosphate + Oxygen <=> Hydrogen peroxide + Pyridoxal phosphate (R00278, EC 1.4.3.5). Catalysed by pyridoxamine 5'-phosphate oxidase: pdxH (E2K80_06765).

Further reactions
* O-Phospho-4-hydroxy-L-threonine => 4-Hydroxy-L-threonine. O-Phospho-4-hydroxy-L-threonine + H2O <=> 4-Hydroxy-L-threonine + Orthophosphate (R05086, EC 4.2.3.1). Catalysed by threonine synthase: E2K80_18675.
* Pyridoxine <=> Pyridoxal. Pyridoxine + Oxygen <=> Pyridoxal + Hydrogen peroxide (R01711, EC 1.4.3.5). Catalysed by pyridoxamine 5'-phosphate oxidase: pdxH.
* Pyridoxamine phosphate => Pyridoxal phosphate. Pyridoxamine phosphate + H2O + Oxygen <=> Pyridoxal phosphate + Ammonia + Hydrogen peroxide (R00277, EC 1.4.3.5). Catalysed by pyridoxamine 5'-phosphate oxidase: pdxH.
* Pyridoxamine <=> Pyridoxal. Pyridoxamine + H2O + Oxygen <=> Pyridoxal + Ammonia + Hydrogen peroxide (R01710, EC 1.4.3.5). Catalysed by pyridoxamine 5'-phosphate oxidase: pdxH.
